D-alanine biosynthesis in Janibacter cremeus

Class: Amino-acid biosynthesis. Proteins placed by automatic annotation (unreviewed entries).

Sub-pathway: D-alanine from L-alanine
Step 1 of 1: alanine racemase (EC 5.1.1.1). Genes: BJY20_002338 (A0A852VRT2)
  L-alanine = D-alanine [RHEA:20249]
